Exchange/demand reaction in Lactobacillus delbrueckii subsp delbrueckii DSM 20074
Subsystem of AGORA2 Lactobacillus delbrueckii subsp delbrueckii DSM 20074, a genome-scale metabolic model of Lactobacillus delbrueckii subsp delbrueckii DSM 20074, version 2.01. It holds 119 reactions and 113 genes.
Reactions are grouped by the subsystem they have in other AGORA2 strains.

1. Demand for ATP, Cytosolic (DM_atp_c_)
   ATP + H2O -> ADP + H+ + phosphate  (cytoplasm)
   MetaNetX MNXR892

2. DNA replication (dreplication)
   -> DNA replication  (cytoplasm)
   Genes: Lactobacillus_delbrueckii_subsp_delbrueckii_DSM_20074.RAST.CDS.345 and Lactobacillus_delbrueckii_subsp_delbrueckii_DSM_20074.RAST.CDS.1551 and Lactobacillus_delbrueckii_subsp_delbrueckii_DSM_20074.RAST.CDS.839 and Lactobacillus_delbrueckii_subsp_delbrueckii_DSM_20074.RAST.CDS.1543 and Lactobacillus_delbrueckii_subsp_delbrueckii_DSM_20074.RAST.CDS.456 and (Lactobacillus_delbrueckii_subsp_delbrueckii_DSM_20074.RAST.CDS.1057 or Lactobacillus_delbrueckii_subsp_delbrueckii_DSM_20074.RAST.CDS.361 or Lactobacillus_delbrueckii_subsp_delbrueckii_DSM_20074.RAST.CDS.1067) and Lactobacillus_delbrueckii_subsp_delbrueckii_DSM_20074.RAST.CDS.1040 and Lactobacillus_delbrueckii_subsp_delbrueckii_DSM_20074.RAST.CDS.354 and Lactobacillus_delbrueckii_subsp_delbrueckii_DSM_20074.RAST.CDS.284 and Lactobacillus_delbrueckii_subsp_delbrueckii_DSM_20074.RAST.CDS.1950 and Lactobacillus_delbrueckii_subsp_delbrueckii_DSM_20074.RAST.CDS.721 and Lactobacillus_delbrueckii_subsp_delbrueckii_DSM_20074.RAST.CDS.457 and Lactobacillus_delbrueckii_subsp_delbrueckii_DSM_20074.RAST.CDS.814 and Lactobacillus_delbrueckii_subsp_delbrueckii_DSM_20074.RAST.CDS.945 and unknown gene and Lactobacillus_delbrueckii_subsp_delbrueckii_DSM_20074.RAST.CDS.1544 and Lactobacillus_delbrueckii_subsp_delbrueckii_DSM_20074.RAST.CDS.693 and Lactobacillus_delbrueckii_subsp_delbrueckii_DSM_20074.RAST.CDS.1046 and Lactobacillus_delbrueckii_subsp_delbrueckii_DSM_20074.RAST.CDS.1547 and Lactobacillus_delbrueckii_subsp_delbrueckii_DSM_20074.RAST.CDS.1951 and Lactobacillus_delbrueckii_subsp_delbrueckii_DSM_20074.RAST.CDS.353 and unknown gene and Lactobacillus_delbrueckii_subsp_delbrueckii_DSM_20074.RAST.CDS.1548

3. Protein biosynthesis (pbiosynthesis)
   -> Protein biosynthesis  (cytoplasm)
   Genes: Lactobacillus_delbrueckii_subsp_delbrueckii_DSM_20074.RAST.CDS.1899 and Lactobacillus_delbrueckii_subsp_delbrueckii_DSM_20074.RAST.CDS.1921 and Lactobacillus_delbrueckii_subsp_delbrueckii_DSM_20074.RAST.CDS.856 and Lactobacillus_delbrueckii_subsp_delbrueckii_DSM_20074.RAST.CDS.286 and Lactobacillus_delbrueckii_subsp_delbrueckii_DSM_20074.RAST.CDS.804 and Lactobacillus_delbrueckii_subsp_delbrueckii_DSM_20074.RAST.CDS.1920 and Lactobacillus_delbrueckii_subsp_delbrueckii_DSM_20074.RAST.CDS.1898 and Lactobacillus_delbrueckii_subsp_delbrueckii_DSM_20074.RAST.CDS.1892 and Lactobacillus_delbrueckii_subsp_delbrueckii_DSM_20074.RAST.CDS.694 and Lactobacillus_delbrueckii_subsp_delbrueckii_DSM_20074.RAST.CDS.259 and Lactobacillus_delbrueckii_subsp_delbrueckii_DSM_20074.RAST.CDS.334 and Lactobacillus_delbrueckii_subsp_delbrueckii_DSM_20074.RAST.CDS.1901 and Lactobacillus_delbrueckii_subsp_delbrueckii_DSM_20074.RAST.CDS.285 and Lactobacillus_delbrueckii_subsp_delbrueckii_DSM_20074.RAST.CDS.231 and Lactobacillus_delbrueckii_subsp_delbrueckii_DSM_20074.RAST.CDS.1890 and Lactobacillus_delbrueckii_subsp_delbrueckii_DSM_20074.RAST.CDS.937 and Lactobacillus_delbrueckii_subsp_delbrueckii_DSM_20074.RAST.CDS.1896 and Lactobacillus_delbrueckii_subsp_delbrueckii_DSM_20074.RAST.CDS.1905 and Lactobacillus_delbrueckii_subsp_delbrueckii_DSM_20074.RAST.CDS.1019 and Lactobacillus_delbrueckii_subsp_delbrueckii_DSM_20074.RAST.CDS.1895 and unknown gene and Lactobacillus_delbrueckii_subsp_delbrueckii_DSM_20074.RAST.CDS.1884 and Lactobacillus_delbrueckii_subsp_delbrueckii_DSM_20074.RAST.CDS.1906 and Lactobacillus_delbrueckii_subsp_delbrueckii_DSM_20074.RAST.CDS.922 and Lactobacillus_delbrueckii_subsp_delbrueckii_DSM_20074.RAST.CDS.1872 and unknown gene and Lactobacillus_delbrueckii_subsp_delbrueckii_DSM_20074.RAST.CDS.1953 and Lactobacillus_delbrueckii_subsp_delbrueckii_DSM_20074.RAST.CDS.1885 and Lactobacillus_delbrueckii_subsp_delbrueckii_DSM_20074.RAST.CDS.398 and Lactobacillus_delbrueckii_subsp_delbrueckii_DSM_20074.RAST.CDS.397 and Lactobacillus_delbrueckii_subsp_delbrueckii_DSM_20074.RAST.CDS.827 and Lactobacillus_delbrueckii_subsp_delbrueckii_DSM_20074.RAST.CDS.1910 and Lactobacillus_delbrueckii_subsp_delbrueckii_DSM_20074.RAST.CDS.1077 and Lactobacillus_delbrueckii_subsp_delbrueckii_DSM_20074.RAST.CDS.1225 and Lactobacillus_delbrueckii_subsp_delbrueckii_DSM_20074.RAST.CDS.784 and Lactobacillus_delbrueckii_subsp_delbrueckii_DSM_20074.RAST.CDS.1897 and (Lactobacillus_delbrueckii_subsp_delbrueckii_DSM_20074.RAST.CDS.469 or Lactobacillus_delbrueckii_subsp_delbrueckii_DSM_20074.RAST.CDS.634) and Lactobacillus_delbrueckii_subsp_delbrueckii_DSM_20074.RAST.CDS.838 and Lactobacillus_delbrueckii_subsp_delbrueckii_DSM_20074.RAST.CDS.1902 and Lactobacillus_delbrueckii_subsp_delbrueckii_DSM_20074.RAST.CDS.1756 and Lactobacillus_delbrueckii_subsp_delbrueckii_DSM_20074.RAST.CDS.695 and Lactobacillus_delbrueckii_subsp_delbrueckii_DSM_20074.RAST.CDS.1092 and Lactobacillus_delbrueckii_subsp_delbrueckii_DSM_20074.RAST.CDS.1911 and Lactobacillus_delbrueckii_subsp_delbrueckii_DSM_20074.RAST.CDS.701 and Lactobacillus_delbrueckii_subsp_delbrueckii_DSM_20074.RAST.CDS.1891 and Lactobacillus_delbrueckii_subsp_delbrueckii_DSM_20074.RAST.CDS.1900 and Lactobacillus_delbrueckii_subsp_delbrueckii_DSM_20074.RAST.CDS.1550 and Lactobacillus_delbrueckii_subsp_delbrueckii_DSM_20074.RAST.CDS.1904 and Lactobacillus_delbrueckii_subsp_delbrueckii_DSM_20074.RAST.CDS.1552 and (Lactobacillus_delbrueckii_subsp_delbrueckii_DSM_20074.RAST.CDS.1085 or Lactobacillus_delbrueckii_subsp_delbrueckii_DSM_20074.RAST.CDS.916) and Lactobacillus_delbrueckii_subsp_delbrueckii_DSM_20074.RAST.CDS.1541 and Lactobacillus_delbrueckii_subsp_delbrueckii_DSM_20074.RAST.CDS.1099 and Lactobacillus_delbrueckii_subsp_delbrueckii_DSM_20074.RAST.CDS.809 and Lactobacillus_delbrueckii_subsp_delbrueckii_DSM_20074.RAST.CDS.237 and Lactobacillus_delbrueckii_subsp_delbrueckii_DSM_20074.RAST.CDS.1894 and Lactobacillus_delbrueckii_subsp_delbrueckii_DSM_20074.RAST.CDS.944 and Lactobacillus_delbrueckii_subsp_delbrueckii_DSM_20074.RAST.CDS.857 and Lactobacillus_delbrueckii_subsp_delbrueckii_DSM_20074.RAST.CDS.1888 and Lactobacillus_delbrueckii_subsp_delbrueckii_DSM_20074.RAST.CDS.1954 and Lactobacillus_delbrueckii_subsp_delbrueckii_DSM_20074.RAST.CDS.1866 and Lactobacillus_delbrueckii_subsp_delbrueckii_DSM_20074.RAST.CDS.1887 and Lactobacillus_delbrueckii_subsp_delbrueckii_DSM_20074.RAST.CDS.1903 and Lactobacillus_delbrueckii_subsp_delbrueckii_DSM_20074.RAST.CDS.1081 and Lactobacillus_delbrueckii_subsp_delbrueckii_DSM_20074.RAST.CDS.1889 and Lactobacillus_delbrueckii_subsp_delbrueckii_DSM_20074.RAST.CDS.1854 and Lactobacillus_delbrueckii_subsp_delbrueckii_DSM_20074.RAST.CDS.1835 and Lactobacillus_delbrueckii_subsp_delbrueckii_DSM_20074.RAST.CDS.1913 and Lactobacillus_delbrueckii_subsp_delbrueckii_DSM_20074.RAST.CDS.921 and Lactobacillus_delbrueckii_subsp_delbrueckii_DSM_20074.RAST.CDS.1554 and Lactobacillus_delbrueckii_subsp_delbrueckii_DSM_20074.RAST.CDS.938 and Lactobacillus_delbrueckii_subsp_delbrueckii_DSM_20074.RAST.CDS.1955 and Lactobacillus_delbrueckii_subsp_delbrueckii_DSM_20074.RAST.CDS.991 and unknown gene and Lactobacillus_delbrueckii_subsp_delbrueckii_DSM_20074.RAST.CDS.319 and Lactobacillus_delbrueckii_subsp_delbrueckii_DSM_20074.RAST.CDS.1839 and Lactobacillus_delbrueckii_subsp_delbrueckii_DSM_20074.RAST.CDS.1893 and Lactobacillus_delbrueckii_subsp_delbrueckii_DSM_20074.RAST.CDS.1076

4. RNA transcription (rtranscription)
   -> RNA transcription  (cytoplasm)
   Genes: unknown gene and Lactobacillus_delbrueckii_subsp_delbrueckii_DSM_20074.RAST.CDS.774 and (Lactobacillus_delbrueckii_subsp_delbrueckii_DSM_20074.RAST.CDS.691 or Lactobacillus_delbrueckii_subsp_delbrueckii_DSM_20074.RAST.CDS.667 or Lactobacillus_delbrueckii_subsp_delbrueckii_DSM_20074.RAST.CDS.692 or Lactobacillus_delbrueckii_subsp_delbrueckii_DSM_20074.RAST.CDS.690) and Lactobacillus_delbrueckii_subsp_delbrueckii_DSM_20074.RAST.CDS.1879 and Lactobacillus_delbrueckii_subsp_delbrueckii_DSM_20074.RAST.CDS.1880 and Lactobacillus_delbrueckii_subsp_delbrueckii_DSM_20074.RAST.CDS.815 and Lactobacillus_delbrueckii_subsp_delbrueckii_DSM_20074.RAST.CDS.1658 and Lactobacillus_delbrueckii_subsp_delbrueckii_DSM_20074.RAST.CDS.728 and unknown gene and Lactobacillus_delbrueckii_subsp_delbrueckii_DSM_20074.RAST.CDS.807 and Lactobacillus_delbrueckii_subsp_delbrueckii_DSM_20074.RAST.CDS.1540 and Lactobacillus_delbrueckii_subsp_delbrueckii_DSM_20074.RAST.CDS.1912 and Lactobacillus_delbrueckii_subsp_delbrueckii_DSM_20074.RAST.CDS.1657

Boundary reactions, cytoplasm, leaves the system: 4-Hydroxy-benzyl alcohol; 5-deoxyribose; Hydroquinone; L-homocysteine.

Boundary reactions, cytoplasm, both ways: 4,5-dihydroxy-2,3-pentanedione; Produced biomass; Peptidoglycan polymer (n-1 subunits).

Boundary reactions, extracellular, both ways: 1,2-Diacyl-sn-glycerol (dioctadecanoyl, n-C18:0); meso-2,6-Diaminoheptanedioate; 4-hydroxybenzoate; Acetate; Acetaldehyde; N-acetyl-D-glucosamine; D-alanine; L-alanyl-L-aspartate; L-alanyl-L-glutamine; L-alanyl-L-glutamate; L-alanylglycine; L-alanyl-L-histidine; L-alanyl-L-leucine; L-alanyl-L-threonine; L-arabinose; Arbutin; L-arginine; Arsenobetaine; Biotin; calcium(2+); Cadmium; cellobiose; L-cysteinylglycine; Choline; Choline sulfate; Chloride; Carbon dioxide; Co2+; L-Carnitine; Cu2+; Dextrin; Ethanol; Fe2+; Fe3+; Folate; D-Fructose; galactitol; D-Glucosamine; D-glucose; L-glutamine; Glycine; Glycyl-L-asparagine; Glycyl-L-aspartate; glycine betaine; Glycerol; Gly-Cys; Glycyl-L-glutamine; Glycyl-L-glutamate; Glycylleucine; Glycyl-L-methionine; Glycylphenylalanine; Glycylproline; Glycyl-L-tyrosine; Guanine; proton; Water; Hg2+; L-histidine; Hypoxanthine; L-isoleucine; potassium; D-lactate; L-lactate; L-leucine; Maltose; Maltohexaose; maltotriose; D-Mannose; D-Methionine; L-methionine; L-methionyl-L-alanine; L-methionine-R-sulfoxide; L-Methionine Sulfoxide; magnesium; Mn2+; D-Mannitol; Menaquinone 7; Sodium; Nicotinamide; Ammonium; O2; Ornithine; Lead; L-phenylalanine; Protoheme; hydrogenphosphate; (R)-Pantothenate; L-proline; Putrescine; Riboflavin; Salicin; D-glucitol; D-serine; L-serine; Siroheme; sulfate; Spermidine; Succinate; Sucrose; Thiamin; L-threonine; Trehalose; L-tryptophan; L-tyrosine; uracil; L-valine; Xanthine; Zinc.